Pathway: Pentose phosphate pathway - Azospirillum humicireducens
KEGG pathway ahu00030
Organism: Azospirillum humicireducens (Prokaryotes > Bacteria > Alphaproteobacteria > Azospirillum)
Projected from a reference pathway through KEGG orthologs, so not all of it need apply to this organism.
Class: Metabolism > Carbohydrate metabolism

The pentose phosphate pathway is a process of glucose turnover that produces NADPH as reducing equivalents and pentoses as essential parts of nucleotides. There are two different phases in the pathway. One is irreversible oxidative phase in which glucose-6P is converted to ribulose-5P by oxidative decarboxylation, and NADPH is generated. The other is reversible non-oxidative phase in which phosphorylated sugars are interconverted to generate xylulose-5P, ribulose-5P, and ribose-5P. Phosphoribosyl pyrophosphate (PRPP) formed from ribose-5P is an activated compound used in the biosynthesis of histidine and purine/pyrimidine nucleotides. This pathway map also shows the Entner-Doudoroff pathway where 6-P-gluconate is dehydrated and then cleaved into pyruvate and glyceraldehyde-3P.

Pentose phosphate pathway, non-oxidative phase, fructose-6P => ribose-5P (module M00007, complete in this genome):
Step 1: D-Fructose 6-phosphate + D-Glyceraldehyde 3-phosphate <=> D-Erythrose 4-phosphate + D-Xylulose 5-phosphate (R01067, EC 2.2.1.1). Catalysed by transketolase: tkt (A6A40_03355), tkt (A6A40_16795), A6A40_21965, A6A40_21970, tkt (A6A40_28770).
Step 2: D-Erythrose 4-phosphate + D-Fructose 6-phosphate <=> Sedoheptulose 7-phosphate + D-Glyceraldehyde 3-phosphate. Sedoheptulose 7-phosphate + D-Glyceraldehyde 3-phosphate <=> D-Erythrose 4-phosphate + D-Fructose 6-phosphate (R08575, EC 2.2.1.2). Catalysed by transaldolase: fsa (A6A40_10365).
Step 3: Sedoheptulose 7-phosphate + D-Glyceraldehyde 3-phosphate <=> D-Ribose 5-phosphate + D-Xylulose 5-phosphate (R01641, EC 2.2.1.1). Catalysed by transketolase: tkt, A6A40_21965, A6A40_21970.
Step 4: D-Xylulose 5-phosphate <=> D-Ribulose 5-phosphate. D-Ribulose 5-phosphate <=> D-Xylulose 5-phosphate (R01529, EC 5.1.3.1). Catalysed by ribulose-phosphate 3-epimerase: A6A40_05315, rpe (A6A40_28750).
Step 5: D-Ribulose 5-phosphate <=> D-Ribose 5-phosphate. D-Ribose 5-phosphate <=> D-Ribulose 5-phosphate (R01056, EC 5.3.1.6). Catalysed by ribose 5-phosphate isomerase B: rpiB (A6A40_03565).

Pentose phosphate pathway (Pentose phosphate cycle) (module M00004, partly present):
Step 1: beta-D-Glucose 6-phosphate => D-Glucono-1,5-lactone 6-phosphate. beta-D-Glucose 6-phosphate + NADP+ <=> D-Glucono-1,5-lactone 6-phosphate + NADPH + H+ (R02736, EC 1.1.1.363, 1.1.1.49). Catalysed by glucose-6-phosphate 1-dehydrogenase: zwf (A6A40_28675). Alternatively: beta-D-Glucose 6-phosphate + NAD+ <=> D-Glucono-1,5-lactone 6-phosphate + NADH + H+ (R10907, EC 1.1.1.363). Catalysed by glucose-6-phosphate 1-dehydrogenase: zwf.
Step 2: D-Glucono-1,5-lactone 6-phosphate => 6-Phospho-D-gluconate. Reaction R02035. No gene is listed for this step.
Step 3: 6-Phospho-D-gluconate => D-Ribulose 5-phosphate. Reaction R01528 or R10221. No gene is listed for this step.
Step 4: D-Ribulose 5-phosphate <=> D-Xylulose 5-phosphate. Reaction R01529 (A6A40_05315, rpe), as in step 4 of module M00007.
Step 5: From the product of step 3: D-Ribulose 5-phosphate <=> D-Ribose 5-phosphate. Reaction R01056 (rpiB), as in step 5 of module M00007.
Step 6: D-Ribose 5-phosphate + D-Xylulose 5-phosphate <=> Sedoheptulose 7-phosphate + D-Glyceraldehyde 3-phosphate. Reaction R01641 (tkt, A6A40_21965, A6A40_21970), as in step 3 of module M00007.
Step 7: Sedoheptulose 7-phosphate + D-Glyceraldehyde 3-phosphate <=> D-Erythrose 4-phosphate + D-Fructose 6-phosphate. Reaction R08575 (fsa), as in step 2 of module M00007.
Step 8: D-Erythrose 4-phosphate + D-Xylulose 5-phosphate <=> D-Fructose 6-phosphate + D-Glyceraldehyde 3-phosphate. Reaction R01067 (tkt, A6A40_21965, A6A40_21970), as in step 1 of module M00007.
Step 9: D-Fructose 6-phosphate <=> alpha-D-Glucose 6-phosphate. alpha-D-Glucose 6-phosphate <=> D-Fructose 6-phosphate (R13199, EC 5.3.1.9). Catalysed by glucose-6-phosphate isomerase: A6A40_02550.
Step 10: alpha-D-Glucose 6-phosphate <=> beta-D-Glucose 6-phosphate (R02739, EC 5.3.1.9). Catalysed by glucose-6-phosphate isomerase: A6A40_02550.

Entner-Doudoroff pathway, glucose-6P => glyceraldehyde-3P + pyruvate (module M00008, partly present):
Step 1: beta-D-Glucose 6-phosphate => D-Glucono-1,5-lactone 6-phosphate. Reaction R02736 (zwf), as in step 1 of module M00004.
Step 2: D-Glucono-1,5-lactone 6-phosphate => 6-Phospho-D-gluconate. Reaction R02035. No gene is listed for this step.
Step 3: 6-Phospho-D-gluconate => 2-Dehydro-3-deoxy-6-phospho-D-gluconate. 6-Phospho-D-gluconate <=> 2-Dehydro-3-deoxy-6-phospho-D-gluconate + H2O (R02036, EC 4.2.1.12). Catalysed by phosphogluconate dehydratase: A6A40_28670.
Step 4: 2-Dehydro-3-deoxy-6-phospho-D-gluconate <=> D-Glyceraldehyde 3-phosphate + Pyruvate (R05605, EC 4.1.2.14). Catalysed by 2-dehydro-3-deoxyphosphogluconate aldolase / (4S)-4-hydroxy-2-oxoglutarate aldolase: A6A40_13240.

Formaldehyde assimilation, ribulose monophosphate pathway (module M00345, partly present):
Step 1: D-Ribulose 5-phosphate + Formaldehyde <=> D-arabino-Hex-3-ulose 6-phosphate. Reaction R05338. No gene is listed for this step.
Step 2: D-arabino-Hex-3-ulose 6-phosphate <=> D-Fructose 6-phosphate. Reaction R05339. No gene is listed for this step.
Step 3: D-Fructose 6-phosphate => D-Fructose 1,6-bisphosphate. ATP + D-Fructose 6-phosphate <=> ADP + D-Fructose 1,6-bisphosphate (R00756, EC 2.7.1.11). Catalysed by ATP-dependent phosphofructokinase / diphosphate-dependent phosphofructokinase: A6A40_06060.
Step 4: D-Fructose 1,6-bisphosphate <=> D-Glyceraldehyde 3-phosphate. D-Fructose 1,6-bisphosphate <=> Glycerone phosphate + D-Glyceraldehyde 3-phosphate (R01068, EC 4.1.2.13). Catalysed by fructose-bisphosphate aldolase, class II: A6A40_28775.

Further reactions:
- D-Ribose 5-phosphate <=> 5-Phospho-alpha-D-ribose 1-diphosphate. ATP + D-Ribose 5-phosphate <=> AMP + 5-Phospho-alpha-D-ribose 1-diphosphate (R01049, EC 2.7.6.1). Catalysed by ribose-phosphate pyrophosphokinase: A6A40_08975, A6A40_13845.
- D-Glyceraldehyde => D-Glycerate. D-Glyceraldehyde + H2O + Oxidized ferredoxin <=> D-Glycerate + H+ + Reduced ferredoxin (R08571, EC 1.2.7.5). Catalysed by aldehyde:ferredoxin oxidoreductase: A6A40_15435.
- 2-Dehydro-3-deoxy-D-gluconate => 2-Dehydro-3-deoxy-6-phospho-D-gluconate. ATP + 2-Dehydro-3-deoxy-D-gluconate <=> ADP + 2-Dehydro-3-deoxy-6-phospho-D-gluconate (R01541, EC 2.7.1.45). Catalysed by 2-dehydro-3-deoxygluconokinase: A6A40_24865.
- D-Fructose 6-phosphate <=> D-Fructose 1,6-bisphosphate. Diphosphate + D-Fructose 6-phosphate <=> Orthophosphate + D-Fructose 1,6-bisphosphate (R00764, EC 2.7.1.90). Catalysed by ATP-dependent phosphofructokinase / diphosphate-dependent phosphofructokinase: A6A40_06060.
- D-Fructose 1,6-bisphosphate => D-Fructose 6-phosphate. D-Fructose 1,6-bisphosphate + H2O <=> D-Fructose 6-phosphate + Orthophosphate (R00762, EC 3.1.3.11). Catalysed by fructose-1,6-bisphosphatase II / sedoheptulose-1,7-bisphosphatase: glpX (A6A40_06575).
- alpha-D-Glucose 6-phosphate <=> beta-D-Fructose 6-phosphate (R02740, EC 5.3.1.9). Catalysed by glucose-6-phosphate isomerase: A6A40_02550.
- D-Gluconic acid => 6-Phospho-D-gluconate. ATP + D-Gluconic acid <=> ADP + 6-Phospho-D-gluconate (R01737, EC 2.7.1.12). Catalysed by gluconokinase: A6A40_24280.
- D-Glycerate => 2-Phospho-D-glycerate. D-Glycerate + ATP <=> 2-Phospho-D-glycerate + ADP (R08572, EC 2.7.1.165). Catalysed by glycerate 2-kinase: A6A40_16785, A6A40_22265, A6A40_22315, A6A40_26530.
- D-Ribose <=> D-Ribose 5-phosphate. ATP + D-Ribose <=> ADP + D-Ribose 5-phosphate (R01051, EC 2.7.1.15). Catalysed by ribokinase: rbsK (A6A40_23130), A6A40_24435.
- 2-Deoxy-D-ribose 5-phosphate <=> D-Glyceraldehyde 3-phosphate. 2-Deoxy-D-ribose 5-phosphate <=> D-Glyceraldehyde 3-phosphate + Acetaldehyde (R01066, EC 4.1.2.4). Catalysed by deoxyribose-phosphate aldolase: deoC (A6A40_17375), deoC (A6A40_20805).
- Deoxyribose <=> 2-Deoxy-D-ribose 5-phosphate. 2-Deoxy-D-ribose 5-phosphate + ADP <=> Deoxyribose + ATP (R02750, EC 2.7.1.15, 2.7.1.229). Catalysed by ribokinase: rbsK, A6A40_24435; deoxyribokinase: rbsK (A6A40_17405).

Compounds on the reference map, across all species:
Pyruvate; D-Glucose; D-Fructose 6-phosphate; D-Ribose 5-phosphate; D-Glyceraldehyde 3-phosphate; 5-Phospho-alpha-D-ribose 1-diphosphate; D-Ribose; 3-Phospho-D-glycerate; D-Glucono-1,5-lactone; D-Ribulose 5-phosphate; 2-Dehydro-3-deoxy-D-gluconate; beta-D-Glucose; D-Xylulose 5-phosphate; D-Gluconic acid; D-Glycerate; D-Erythrose 4-phosphate; 6-Phospho-D-gluconate; D-Fructose 1,6-bisphosphate; D-Glyceraldehyde; alpha-D-Ribose 1-phosphate; 2-Phospho-D-glycerate; alpha-D-Glucose 6-phosphate; 2-Deoxy-D-ribose 1-phosphate; 2-Deoxy-D-ribose 5-phosphate; D-Ribose 1,5-bisphosphate; beta-D-Glucose 6-phosphate; D-Ribulose 1,5-bisphosphate; 6-Phospho-2-dehydro-D-gluconate; D-Glucono-1,5-lactone 6-phosphate; Deoxyribose; Sedoheptulose; 2-Amino-2-deoxy-D-gluconate; 2-Dehydro-3-deoxy-6-phospho-D-gluconate; Sedoheptulose 7-phosphate; D-arabino-Hex-3-ulose 6-phosphate; 2-Keto-D-gluconic acid; D-Glucosaminate-6-phosphate

Modules complete in this genome:
- Glucuronate degradation, glucuronate => pyruvate + glyceraldehyde-3P (M00061)
- PRPP biosynthesis, ribose-5P => PRPP (M00005)
- Pentose phosphate pathway, non-oxidative phase, fructose-6P => ribose-5P (M00007)

Related pathways:
- Glycolysis / Gluconeogenesis; Pentose and glucuronate interconversions; Galactose metabolism; Purine metabolism; Pyrimidine metabolism; Histidine metabolism; Glyoxylate and dicarboxylate metabolism; Vitamin B6 metabolism
